Pathway: Protein export - Tessaracoccus palaemonis
KEGG pathway tej03060
Organism: Tessaracoccus palaemonis (Prokaryotes > Bacteria > Actinomycetota > Tessaracoccus)
Derived from the reference map by orthology, which does not show that the pathway is active here.
Only part of this genome's gene assignments is listed here.
Class: Genetic Information Processing > Folding, sorting and degradation

The protein export is the active transport of proteins from the cytoplasm to the exterior of the cell, or to the periplasmic compartment in Gram-negative bacteria. The sec dependent pathway is the general protein export system that transports newly synthesized proteins into or across the cell membrane. The translocation channel is formed from a conserved trimeric membrane protein complex, called the Sec61/SecY complex. The twin-arginine translocation (Tat) pathway is another protein transport system that transports folded proteins in bacteria, archaea, and chloroplasts. Many Tat systems comprise three functionally different membrane proteins, TatA, TatB, and TatC, but TatA and TatE seem to have overlapping functions, with TatA having by far the more important role.

## Genes
- ffs (KDB89_12185): signal recognition particle 4.5S RNA [K01983]
- secA (KDB89_07870): preprotein translocase subunit SecA [K03070; EC 7.4.2.8]
- secD (KDB89_06695): preprotein translocase subunit SecD [K03072]
- secE (KDB89_10510): preprotein translocase subunit SecE [K03073]
- secF (KDB89_06700): preprotein translocase subunit SecF [K03074]
- secG (KDB89_09325): preprotein translocase subunit SecG [K03075]
- secY (KDB89_10235): preprotein translocase subunit SecY [K03076]
- lepB (KDB89_05095): signal peptidase I [K03100; EC 3.4.21.89]
- ffh (KDB89_05040): signal recognition particle protein [K03106; EC 3.6.5.4]
- ftsY (KDB89_05035): fused signal recognition particle receptor [K03110]
- tatC (KDB89_05485): sec-independent protein translocase protein TatC [K03118]
- yajC (KDB89_06690): preprotein translocase subunit YajC [K03210]
- yidC (KDB89_14505): YidC/Oxa1 family membrane protein insertase [K03217]
